# Alanine, aspartate and glutamate metabolism - Synechocystis sp. PCC 6803
KEGG pathway syn00250
Organism: Synechocystis sp. PCC 6803 (Prokaryotes > Bacteria > Cyanobacteriota > Synechocystis)
Projected from a reference pathway through KEGG orthologs, so not all of it need apply to this organism.
Class: Metabolism > Amino acid metabolism

GABA (gamma-Aminobutyrate) shunt (module M00027, partly present)
Step 1: L-Glutamate => 4-Aminobutanoate. L-Glutamate <=> 4-Aminobutanoate + CO2 (R00261, EC 4.1.1.15). Catalysed by glutamate decarboxylase: gad (sll1641).
Step 2: 4-Aminobutanoate <=> Succinate semialdehyde. Reaction R01648 or R10178. No gene is listed for this step.
Step 3: Succinate semialdehyde => Succinate. Succinate semialdehyde + NAD+ + H2O <=> Succinate + NADH + H+ (R00713, EC 1.2.1.16). Catalysed by succinate-semialdehyde dehydrogenase / glutarate-semialdehyde dehydrogenase: gabD (slr0370). Alternatively: Succinate semialdehyde + NADP+ + H2O <=> Succinate + NADPH + H+ (R00714, EC 1.2.1.16, 1.2.1.79). Catalysed by succinate-semialdehyde dehydrogenase / glutarate-semialdehyde dehydrogenase: gabD.

Further reactions
L-Glutamate <=> Ammonia + 2-Oxoglutarate. L-Glutamate + NADP+ + H2O <=> 2-Oxoglutarate + Ammonia + NADPH + H+ (R00248, EC 1.4.1.13, 1.4.1.4). Catalysed by glutamate dehydrogenase (NADP+): gdhA (slr0710); glutamate synthase (NADPH) small chain: gltD (sll1027).
L-Glutamine + 2-Oxoglutarate => L-Glutamate. 2 L-Glutamate + NADP+ <=> L-Glutamine + 2-Oxoglutarate + NADPH + H+ (R00114, EC 1.4.1.13). Catalysed by glutamate synthase (NADPH) small chain: gltD.
L-Glutamate => L-Glutamine. ATP + L-Glutamate + Ammonia <=> ADP + Orthophosphate + L-Glutamine (R00253, EC 6.3.1.2). Catalysed by glutamine synthetase: glnN (slr0288), glnA (slr1756).
L-Glutamine => Ammonia + L-Glutamate. L-Glutamine + H2O <=> L-Glutamate + Ammonia (R00256, EC 3.5.1.2, 6.3.5.5). Catalysed by glutaminase: slr2079; carbamoyl-phosphate synthase large subunit: carB (sll0370), slr1616; carbamoyl-phosphate synthase small subunit: carA (sll1498); phosphoribosylformylglycinamidine synthase subunit PurQ / glutaminase: purL (slr0520).
L-Glutamine => Carbamoyl phosphate. 2 ATP + L-Glutamine + HCO3- + H2O <=> 2 ADP + Orthophosphate + L-Glutamate + Carbamoyl phosphate (R00575, EC 6.3.5.5). Catalysed by carbamoyl-phosphate synthase large subunit: carB, slr1616; carbamoyl-phosphate synthase small subunit: carA.
L-Glutamine => D-Glucosamine 6-phosphate. L-Glutamine + D-Fructose 6-phosphate <=> L-Glutamate + D-Glucosamine 6-phosphate (R00768, EC 2.6.1.16). Catalysed by glutamine---fructose-6-phosphate transaminase (isomerizing): glmS (sll0220).
L-Glutamine => 5-Phosphoribosylamine. 5-Phosphoribosylamine + Diphosphate + L-Glutamate <=> L-Glutamine + 5-Phospho-alpha-D-ribose 1-diphosphate + H2O (R01072, EC 2.4.2.14). Catalysed by amidophosphoribosyltransferase: purF (sll0757).
(S)-1-Pyrroline-5-carboxylate <=> L-Glutamate. (S)-1-Pyrroline-5-carboxylate + NAD+ + 2 H2O <=> L-Glutamate + NADH + H+ (R00707, EC 1.2.1.88). Catalysed by RHH-type transcriptional regulator, proline utilization regulon repressor / proline dehydrogenase / delta 1-pyrroline-5-carboxylate dehydrogenase: putA (sll1561).
(S)-1-Pyrroline-5-carboxylate <=> L-Glutamate. (S)-1-Pyrroline-5-carboxylate + NADP+ + 2 H2O <=> L-Glutamate + NADPH + H+ (R00708, EC 1.2.1.88). Catalysed by RHH-type transcriptional regulator, proline utilization regulon repressor / proline dehydrogenase / delta 1-pyrroline-5-carboxylate dehydrogenase: putA.
Pyruvate => L-Alanine. L-Alanine + NAD+ + H2O <=> Pyruvate + Ammonia + NADH + H+ (R00396, EC 1.4.1.1). Catalysed by alanine dehydrogenase: sll1682.
L-Aspartate <=> Oxaloacetate. L-Aspartate + 2-Oxoglutarate <=> Oxaloacetate + L-Glutamate (R00355, EC 2.6.1.1). Catalysed by aspartate aminotransferase: aspC (sll0402).
L-Aspartate => Oxaloacetate. L-Aspartate + H2O + Oxygen <=> Oxaloacetate + Ammonia + Hydrogen peroxide (R00357, EC 1.4.3.16). Catalysed by L-aspartate oxidase: nadB (sll0631).
L-Asparagine => L-Aspartate. L-Asparagine + H2O <=> L-Aspartate + Ammonia (R00485, EC 3.5.1.1). Catalysed by L-asparaginase: sll0585; L-asparaginase / beta-aspartyl-peptidase: sll0422.
N-Acetyl-L-aspartate => L-Aspartate. N-Acetyl-L-aspartate + H2O <=> Acetate + L-Aspartate (R00488, EC 3.5.1.15). Catalysed by aspartoacylase: aspA (slr1705).
L-Aspartate => N6-(1,2-Dicarboxyethyl)-AMP. GTP + IMP + L-Aspartate <=> GDP + Orthophosphate + N6-(1,2-Dicarboxyethyl)-AMP (R01135, EC 6.3.4.4). Catalysed by adenylosuccinate synthase: purA (sll1823).
N6-(1,2-Dicarboxyethyl)-AMP => Fumarate. N6-(1,2-Dicarboxyethyl)-AMP <=> Fumarate + AMP (R01083, EC 4.3.2.2). Catalysed by adenylosuccinate lyase: purB (sll0421).
L-Aspartate => N-Carbamoyl-L-aspartate. Carbamoyl phosphate + L-Aspartate <=> Orthophosphate + N-Carbamoyl-L-aspartate (R01397, EC 2.1.3.2). Catalysed by aspartate carbamoyltransferase catalytic subunit: pyrB (slr1476).
L-Aspartate => N-(L-Arginino)succinate. ATP + L-Citrulline + L-Aspartate <=> AMP + Diphosphate + N-(L-Arginino)succinate (R01954, EC 6.3.4.5). Catalysed by argininosuccinate synthase: argG (slr0585).
N-(L-Arginino)succinate => Fumarate. N-(L-Arginino)succinate <=> Fumarate + L-Arginine (R01086, EC 4.3.2.1). Catalysed by argininosuccinate lyase: argH (slr1133).

Compounds on the reference map, across all species
Ammonia; Pyruvate; L-Glutamate; 2-Oxoglutarate; Oxaloacetate; L-Alanine; Succinate; L-Aspartate; L-Glutamine; Fumarate; L-Asparagine; Citrate; Carbamoyl phosphate; Succinate semialdehyde; 4-Aminobutanoate; D-Glucosamine 6-phosphate; D-Aspartate; N-Carbamoyl-L-aspartate; 2-Oxoglutaramate; N-Acetyl-L-aspartate; 2-Oxosuccinamate; 5-Phosphoribosylamine; N-(L-Arginino)succinate; N6-(1,2-Dicarboxyethyl)-AMP; (S)-1-Pyrroline-5-carboxylate; N-Acetylaspartylglutamate; beta-Citryl-L-glutamate; N-Acetylaspartylglutamylglutamate

Related pathways
Glycolysis / Gluconeogenesis; Citrate cycle (TCA cycle); Arginine biosynthesis; Purine metabolism; Pyrimidine metabolism; Glycine, serine and threonine metabolism; Monobactam biosynthesis; Lysine biosynthesis; Arginine and proline metabolism; Histidine metabolism; beta-Alanine metabolism; Cyanoamino acid metabolism; D-Amino acid metabolism; Glutathione metabolism; Amino sugar and nucleotide sugar metabolism; Pyruvate metabolism; Glyoxylate and dicarboxylate metabolism; Butanoate metabolism; C5-Branched dibasic acid metabolism; Nicotinate and nicotinamide metabolism; Pantothenate and CoA biosynthesis; Porphyrin metabolism; Nitrogen metabolism

References
Nishizuka Y et al. [Cellular Functions and Metabolic Maps] (In Japanese) Tokyo Kagaku Dojin (1997)
Wu G. Intestinal mucosal amino acid catabolism. J Nutr 128:1249-52 (1998) PMID:9687539
